Organism: Escherichia coli 042
Category: Metabolite Pathway / Metabolic
Propagated by homology from SMP0002076

Reactions among these elements
1. 1,6-anhydro-N-acetyl-β-muramate + Adenosine triphosphate + Water => N-Acetylmuramate 6-phosphate + Adenosine diphosphate + Hydrogen Ion; catalysed by Anhydro-N-acetylmuramic acid kinase
2. N-Acetylmuramate 6-phosphate + Water <=> N-Acetyl-D-Glucosamine 6-Phosphate + D-Lactic acid; catalysed by N-acetylmuramic acid 6-phosphate etherase
3. N-Acetyl-D-Glucosamine 6-Phosphate + Water => D-glucosamine 6-phosphate + Acetic acid; catalysed by N-acetylglucosamine-6-phosphate deacetylase
4. D-glucosamine 6-phosphate <=> Glucosamine-1P; catalysed by phosphoglucosamine mutase

Proteins
Bifunctional protein glmU; Beta-hexosaminidase; Anhydro-N-acetylmuramic acid kinase; N-acetylmuramic acid 6-phosphate etherase; N-acetylglucosamine-6-phosphate deacetylase; Phosphoglucosamine mutase

Genes in the diagram
glmU

Compounds and other labels in the diagram
1,6-anhydro-N-acetyl-β-muramate; Acetic acid; Acetyl-CoA; Adenosine diphosphate; Adenosine triphosphate; Coenzyme A; D-glucosamine 6-phosphate; D-Lactic acid; diphosphate; GlcNAc-1,6-anhMurNAc-L-Ala-?-D-Glu-DAP-D-Ala; Glucosamine-1P; Hydrogen Ion; L-Ala-γ-D-Glu-DAP-D-Ala; Lipopolysaccharide; N-Acetyl-D-glucosamine; N-Acetyl-D-Glucosamine 6-Phosphate; N-Acetyl-glucosamine 1-phosphate; N-acetyl-β-D-glucosamine(anhydrous)-N-acetylmuramate; N-Acetylmuramate 6-phosphate; Uridine diphosphate-N-acetylglucosamine; Uridine triphosphate; Water

Description
Most bacteria, including Escherichia coli, are composed of murein which protects and stabilizes the cell wall. Over half of the murein is broken down by Escherichia coli and recycled for the next generation. The main muropeptide is GlcNAc-anhydro-N-acetylmuramic acid (anhMurNAc)-l-Ala-γ-d-Glu-meso-Dap-d-Ala which enters the cytoplasm by AmpG protein. The peptide is then released from the muropeptide. 1,6-Anhydro-N-acetylmuramic acid (anhMurNAc) is recycled by its conversion to N-acetylglucosamine-phosphate (GlcNAc-P). The sugar is phosphorylated by anhydro-N-acetylmuramic acid kinase (AnmK) to produce MurNAc-P. Etherase cleaves MurNAc-P to produce N-acetyl-D-glucosamine 6-phosphate. The product can undergo further degradation or be recycled into peptidoglycan monomers. The pathway's final product is a peptidoglycan biosynthesis precursor, UDP-N-acetyl-α-D-muramate. The enzyme muropeptide ligase (mpl), attaches the recovered Ala-Glu-DAP tripeptide to the precursor UDP-N-acetyl-α-D-muramate to return to the peptide to the peptidoglycan biosynthetic pathway to synthesize the cell wall.

References
PMID 8905232, PMID 9278503, PMID 16738553, PMID 9097039, PMID 9205837, PMID 9143339, PMID 16630633, PMID 2668691, PMID 8244950, PMID 8407787, PMID 8083170, PMID 6395859

Pathway: 1,6-Anhydro-N-acetylmuramic Acid Recycling (SMP0476506, PW497851)